UDP-N-acetyl-alpha-D-glucosamine biosynthesis in Methanobacterium subterraneum

Class: Nucleotide-sugar biosynthesis. Proteins placed by automatic annotation (unreviewed entries).

Sub-pathway: UDP-N-acetyl-alpha-D-glucosamine from N-acetyl-alpha-D-glucosamine 1-phosphate
Step 1 of 1: UDP-N-acetylglucosamine diphosphorylase (EC 2.7.7.23); glucosamine-1-phosphate N-acetyltransferase (EC 2.3.1.157). Genes: BK009_00040 (A0A2H4VMA2)
  N-acetyl-alpha-D-glucosamine 1-phosphate + UTP + H(+) = UDP-N-acetyl-alpha-D-glucosamine + diphosphate [RHEA:13509]
  alpha-D-glucosamine 1-phosphate + acetyl-CoA = N-acetyl-alpha-D-glucosamine 1-phosphate + CoA + H(+) [RHEA:13725]
